Cell wall organisation > cellulose > cellulose synthase complex (CSC) > CSC trafficking > regulatory protein (SHOU4)
Zostera marina, MapMan bin assignment (PLAZA 5.0)

Identifier: 21.1.1.3.1
Parent bin: Cell wall organisation > cellulose > cellulose synthase complex (CSC) > CSC trafficking

Genes assigned to this bin (1):
- Zosma03g02140
